L-lysine biosynthesis via AAA pathway in Cordyceps militaris CM01

Class: Amino-acid biosynthesis. Proteins placed by automatic annotation (unreviewed entries).

Sub-pathway: L-alpha-aminoadipate from 2-oxoglutarate
Step 1 of 5: homocitrate synthase (EC 2.3.3.14). Genes: CCM_06007 (G3JIA0)
  acetyl-CoA + 2-oxoglutarate + H2O = (2R)-homocitrate + CoA + H(+) [RHEA:12929]
Step 3 of 5: homoaconitate hydratase (EC 4.2.1.36). Genes: CCM_07793 (G3JQN7)
  (2R,3S)-homoisocitrate = cis-homoaconitate + H2O [RHEA:15485]

Sub-pathway: L-lysine from L-alpha-aminoadipate (fungal route)
Step 1 of 3: L-aminoadipate-semialdehyde dehydrogenase (EC 1.2.1.31); L-2-aminoadipate reductase (EC 1.2.1.95). Genes: CCM_03390 (G3JAF0)
  (S)-2-amino-6-oxohexanoate + NAD(+) + H2O = L-2-aminoadipate + NADH + 2 H(+) [RHEA:12308]
  (S)-2-amino-6-oxohexanoate + NADP(+) + H2O = L-2-aminoadipate + NADPH + 2 H(+) [RHEA:12304]
  (S)-2-amino-6-oxohexanoate + AMP + diphosphate + NADP(+) = L-2-aminoadipate + NADPH + ATP + H(+) [RHEA:46936]
Step 3 of 3: saccharopine dehydrogenase (NAD(+), L-lysine-forming) (EC 1.5.1.7). Genes: CCM_04910 (G3JF96), CCM_03749 (G3JGF9)
  L-saccharopine + NAD(+) + H2O = L-lysine + 2-oxoglutarate + NADH + H(+) [RHEA:12440]
